EMBL GEMs Buchnera aphidicola Tuberolachnus salignus BTs: Nucleotide Salvage Pathway
Organism: Buchnera aphidicola Tuberolachnus salignus BTs
16 reactions and 5 genes.
The model file names no subsystems; reactions are grouped by the subsystem or pathway that their identifiers have in BiGG, VMH, KEGG or MetaCyc, so a group may be only a fragment of its pathway.

1. Adenylate kinase, EC 2.7.4.3
   AMP + ATP ⇌ 2 ADP  (cytosol)

2. Adenine phosphoribosyltransferase, EC 2.4.2.8
   Adenine + 5-Phospho-alpha-D-ribose 1-diphosphate → AMP + Diphosphate  (cytosol)

3. Ap4A synthetase, EC 2.7.7
   2 ATP + H+ → P1,P4-Bis(5'-adenosyl) tetraphosphate + Diphosphate  (cytosol)
   Genes: WP_082252456.1

4. Ap4A hydrolase, EC 3.6.1.41
   P1,P4-Bis(5'-adenosyl) tetraphosphate + H2O → 2 ADP + 2 H+  (cytosol)

5. Cytosine deaminase, EC 3.5.4.1
   Cytosine + H+ + H2O → Ammonium + Uracil  (cytosol)
   Genes: WP_075472537.1

6. Deoxyadenylate kinase, EC 2.7.4.3
   ATP + DAMP ⇌ ADP + DADP  (cytosol)
   Genes: WP_075472296.1

7. DTMP kinase, EC 2.7.4.9
   ATP + DTMP ⇌ ADP + DTDP  (cytosol)
   Genes: WP_075472662.1

8. Nucleoside-diphosphate kinase (ATP:dTDP), EC 2.7.4.6
   ATP + DTDP ⇌ ADP + DTTP  (cytosol)

9. Nucleoside-diphosphate kinase (ATP:GDP), EC 2.7.4.6
   ATP + GDP ⇌ ADP + GTP  (cytosol)

10. Nucleoside-diphosphate kinase (ATP:CDP), EC 2.7.4.6
   ATP + CDP ⇌ ADP + CTP  (cytosol)

11. Ribonucleoside-diphosphate reductase (ADP), EC 1.17.4.1
   ADP + Reduced thioredoxin → DADP + H2O + Oxidized thioredoxin  (cytosol)
   Genes: WP_075472962.1

12. Ribonucleoside-diphosphate reductase (GDP), EC 1.17.4.1
   GDP + Reduced thioredoxin → DGDP + H2O + Oxidized thioredoxin  (cytosol)
   Genes: WP_075472962.1

13. Nucleoside-diphosphate kinase (ATP:dGDP), EC 2.7.4.6
   ATP + DGDP ⇌ ADP + DGTP  (cytosol)

14. Ribonucleoside-diphosphate reductase (CDP), EC 1.17.4.1
   CDP + Reduced thioredoxin → DCDP + H2O + Oxidized thioredoxin  (cytosol)
   Genes: WP_075472962.1

15. Nucleoside-diphosphate kinase (ATP:dCDP), EC 2.7.4.6
   ATP + DCDP ⇌ ADP + DCTP  (cytosol)

16. Ribonucleoside-triphosphate reductase (GTP) (flavodoxin)
   GTP + Flavodoxin (reduced) - obsolete → DGTP + H2O + Flavodoxin (oxidized) - obsolete  (cytosol)

Genes: WP_082252456.1, WP_075472537.1, WP_075472296.1, WP_075472662.1, WP_075472962.1